AGORA2 Bacteroides coprosuis DSM 18011: ROS detoxification
Organism: Bacteroides coprosuis DSM 18011
3 reactions and 5 genes.

1. Superoxide Dismutase (SPODM), EC 1.15.1.1
   2 H+ + 2 superoxide → Hydrogen peroxide + O2  (cytosol)
   Genes: BCOP_RS04850
   KEGG R00275; MetaNetX MNXR104498

2. hydrogen peroxide reductase (thioredoxin) (THIORDXi), EC 1.11.1.7
   Hydrogen peroxide + Reduced thioredoxin → 2 H2O + Oxidized thioredoxin  (cytosol)
   Genes: BCOP_RS11255 or BCOP_RS11250 or BCOP_RS03475
   MetaNetX MNXR84323

3. Hydrogen-Peroxide:Hydrogen-Peroxide Oxidoreductase Ec:1.11.1.6 (r0010)
   2 Hydrogen peroxide → 2 H2O + O2  (cytosol)
   Genes: BCOP_RS12060
   MetaNetX MNXR1045